Organism: Siccibacter turicensis. Proteins placed by automatic annotation (unreviewed entries).

Sub-pathway: phosphatidylglycerol from CDP-diacylglycerol
Step 1 of 2: CDP-diacylglycerol--glycerol-3-phosphate 1-phosphatidyltransferase (EC 2.7.8.5). Genes: pgsA (C7G83_07660, A0A2P8VKG1)
  a CDP-1,2-diacyl-sn-glycerol + sn-glycerol 3-phosphate = a 1,2-diacyl-sn-glycero-3-phospho-(1'-sn-glycero-3'-phosphate) + CMP + H(+) [RHEA:12593]
Step 2 of 2: phosphatidylglycerophosphatase (EC 3.1.3.27). Genes: C7G83_00535 (A0A2P8VQE1)
  a 1,2-diacyl-sn-glycero-3-phospho-(1'-sn-glycero-3'-phosphate) + H2O = a 1,2-diacyl-sn-glycero-3-phospho-(1'-sn-glycerol) + phosphate [RHEA:33751]

Pathway: phosphatidylglycerol biosynthesis (phospholipid metabolism) in Siccibacter turicensis.
